One subsystem of AGORA2 Leuconostoc mesenteroides subsp mesenteroides ATCC 8293, a genome-scale metabolic model of Leuconostoc mesenteroides subsp mesenteroides ATCC 8293, version 2.01: 12 reactions and 12 genes.
Reactions are grouped by the subsystem they have in other AGORA2 strains.

- H2O + Lactose 6-phosphate <=> 6-Phospho-D-galactose + beta D-glucose in the cytoplasm. 6-phospho-beta-galactosidase (EC 3.2.1.85), encoded by LEUM_RS05200 [WP_011679811.1]. MetaNetX MNXR59466.
- 6-Phospho-D-galactose <=> D-Tagatose 6-phosphate in the cytoplasm. galactose-6-phosphate isomerase (EC 5.3.1.26), encoded by araA [LEUM_RS04155] or araA [WP_011679623.1]. MetaNetX MNXR55526.
- 6-Phospho-beta-D-galactoside + H2O <=> 6-Phospho-D-galactose + H+ + alcohol in the cytoplasm. 6-Phospho-beta-D-galactoside 6-phosphogalactohydrolase, encoded by LEUM_RS05200 [WP_011679811.1].
- 3-Ketolactose + H2O <=> 3-Keto-beta-D-galactose + beta D-glucose in the cytoplasm. 3-Ketolactose galactohydrolase, encoded by LEUM_RS06425 [WP_011680026.1] or LEUM_RS06425 or LEUM_RS05190 or LEUM_RS04120 or LEUM_RS04120 [WP_011679617.1] or LEUM_RS05190 [WP_011679809.1].
- Digalactosyl-diacylglycerol + H2O <=> D-Galactosyldiacylglycerol + D-Galactose in the cytoplasm. Digalactosyl-diacylglycerol galactohydrolase, encoded by LEUM_RS01395 [WP_011679177.1].
- Epimelibiose + H2O <=> D-Galactose + D-Mannose in the cytoplasm. Epimelibiose galactohydrolase, encoded by LEUM_RS01395 [WP_011679177.1].
- ATP + D-Galactose => ADP + D-galactopyranose 1-phosphate + H+ in the cytoplasm. Galactokinase (EC 2.7.1.6), encoded by LEUM_RS04300 or LEUM_RS05215 or LEUM_RS06410 [WP_011680023.1] or LEUM_RS06410 or LEUM_RS04300 [WP_011679648.1] or LEUM_RS05215 [WP_011679814.1]. MetaNetX MNXR32659.
- D-galactopyranose 1-phosphate + H+ + UTP <=> Diphosphate + UDP-D-galactose(2-) in the cytoplasm. Galactose-1-Phosphate Uridylyltransferase (EC 2.7.7.10, 2.7.7.64), encoded by galT [LEUM_RS04305] or galT [LEUM_RS05205]. Rhea 14212; KEGG R00502; MetaNetX MNXR100014.
- UDPglucose <=> UDP-D-galactose(2-) in the cytoplasm. UDPglucose 4-Epimerase (EC 5.1.3.2), encoded by galE [LEUM_RS01370] or galE [LEUM_RS05210]. KEGG R00291; MetaNetX MNXR105057.
- D-galactopyranose 1-phosphate + UDPglucose <=> D-Glucose 1-phosphate + UDP-D-galactose(2-) in the cytoplasm. UDPglucose-Hexose-1-Phosphate Uridylyltransferase (EC 2.7.7.12), no gene assigned. KEGG R00955; MetaNetX MNXR105090.
- D-Glucose 1-phosphate + H+ + UTP <=> Diphosphate + UDPglucose in the cytoplasm. UTP-Glucose-1-Phosphate Uridylyltransferase (EC 2.7.7.9), encoded by galU [WP_010285820.1] or galU [LEUM_RS02925]. MetaNetX MNXR69105.
- H2O + Lactose => D-Galactose + D-glucose in the cytoplasm. b-galactosidase (EC 3.2.1.23), encoded by LEUM_RS06425 [WP_011680026.1] or LEUM_RS04120 or LEUM_RS04120 [WP_011679617.1] or LEUM_RS05190 or LEUM_RS06425 or LEUM_RS05190 [WP_011679809.1] or LEUM_RS04120 [WP_011679617.1] or LEUM_RS04120 or LEUM_RS05190 or LEUM_RS06425 or LEUM_RS06425 [WP_011680026.1] or LEUM_RS05190 [WP_011679809.1]. MetaNetX MNXR93705.

Genes: LEUM_RS05200, LEUM_RS01395, araA, LEUM_RS04300, LEUM_RS05215, LEUM_RS06410, galT, galU, LEUM_RS06425, LEUM_RS05190, LEUM_RS04120, galE

Subsystem: Galactose metabolism